# Vesicle trafficking > post-Golgi trafficking

Organism: Setaria italica
Source: MapMan bin assignment (PLAZA 5.0)

Vesicle trafficking > post-Golgi trafficking > clathrin coated vesicle (CCV) machinery (55):
- Seita.1G068000
- Seita.1G279000
- Seita.1G314200
- Seita.1G356700
- Seita.1G376800
- Seita.2G127000
- Seita.2G224900
- Seita.2G393200
- Seita.3G014300
- Seita.3G017600
- Seita.3G098000
- Seita.3G133700
- Seita.3G159400
- Seita.3G235800
- Seita.3G260300
- Seita.3G340400
- Seita.3G349000
- Seita.4G059700
- Seita.4G108600
- Seita.4G188600
- Seita.4G222100
- Seita.4G242800
- Seita.4G287700
- Seita.4G291000
- Seita.5G007000
- Seita.5G162800
- Seita.5G180300
- Seita.5G233700
- Seita.5G238000
- Seita.5G247400
- Seita.5G282100
- Seita.5G286700
- Seita.5G426800
- Seita.5G469000
- Seita.6G092000
- Seita.6G134100
- Seita.6G151300
- Seita.6G177900
- Seita.6G215300
- Seita.7G246600
- Seita.7G333500
- Seita.8G020100
- Seita.8G054100
- Seita.8G080300
- Seita.8G223000
- Seita.9G005000
- Seita.9G041400
- Seita.9G171500
- Seita.9G401000
- Seita.9G452600
- Seita.9G457500
- Seita.9G480500
- Seita.9G504100
- Seita.9G553600
- Seita.9G570600

Vesicle trafficking > post-Golgi trafficking > coat protein recruiting (34):
- Seita.1G047800
- Seita.1G052400
- Seita.1G100600
- Seita.1G243200
- Seita.1G284400
- Seita.1G300700
- Seita.2G084100
- Seita.2G269500
- Seita.2G353600
- Seita.2G354300
- Seita.3G198500
- Seita.3G260900
- Seita.3G360400
- Seita.4G090000
- Seita.4G212800
- Seita.4G219800
- Seita.4G238300
- Seita.5G051900
- Seita.5G356400
- Seita.5G356900
- Seita.5G454000
- Seita.6G096900
- Seita.6G226800
- Seita.8G168300
- Seita.9G005300
- Seita.9G006300
- Seita.9G040500
- Seita.9G146900
- Seita.9G305400
- Seita.9G310700
- Seita.9G326800
- Seita.9G420400
- Seita.9G450700
- Seita.9G470100

Vesicle trafficking > post-Golgi trafficking > vacuolar protein sorting (15):
Seita.4G186000 Seita.7G026400 Seita.3G002800 Seita.9G413100 Seita.6G005200 Seita.3G170200 Seita.2G433400 Seita.1G008100 Seita.7G233300 Seita.3G322700 Seita.8G013100 Seita.5G394200 Seita.9G274600 Seita.3G228400 Seita.7G301800

Vesicle trafficking > post-Golgi trafficking > vesicle tethering (123):
- Seita.1G103100
- Seita.1G189400
- Seita.1G213100
- Seita.1G256700
- Seita.1G292600
- Seita.1G295500
- Seita.1G359700
- Seita.1G366200
- Seita.2G072300
- Seita.2G091700
- Seita.2G130700
- Seita.2G156900
- Seita.2G162900
- Seita.2G174000
- Seita.2G177800
- Seita.2G282900
- Seita.2G283700
- Seita.2G291900
- Seita.2G311400
- Seita.2G322100
- Seita.2G336500
- Seita.2G395400
- Seita.2G399300
- Seita.2G403500
- Seita.3G000600
- Seita.3G018300
- Seita.3G035000
- Seita.3G070500
- Seita.3G071900
- Seita.3G113800
- Seita.3G145900
- Seita.3G149100
- Seita.3G165000
- Seita.3G178100
- Seita.3G178300
- Seita.3G207300
- Seita.3G212600
- Seita.3G215900
- Seita.3G220300
- Seita.3G239500
- Seita.3G239600
- Seita.3G292700
- Seita.3G294300
- Seita.3G343800
- Seita.3G361300
- Seita.3G401000
- Seita.4G080900
- Seita.4G179100
- Seita.4G188300
- Seita.4G202600
- Seita.4G250200
- Seita.4G262600
- Seita.4G279400
- Seita.5G010400
- Seita.5G046900
- Seita.5G064600
- Seita.5G139000
- Seita.5G199400
- Seita.5G262500
- Seita.5G294700
- Seita.5G314900
- Seita.5G319500
- Seita.5G366000
- Seita.5G371900
- Seita.5G374700
- Seita.5G380900
- Seita.5G381400
- Seita.5G391900
- Seita.5G420100
- Seita.5G421000
- Seita.5G469900
- Seita.6G043600
- Seita.6G111100
- Seita.6G116500
- Seita.6G128200
- Seita.6G133500
- Seita.6G143500
- Seita.6G152700
- Seita.6G207600
- Seita.6G213700
- Seita.6G217700
- Seita.6G236800
- Seita.7G024400
- Seita.7G040600
- Seita.7G065600
- Seita.7G109600
- Seita.7G132200
- Seita.7G157000
- Seita.7G330500
- Seita.8G004100
- Seita.8G018300
- Seita.8G092000
- Seita.8G119700
- Seita.9G001000
- Seita.9G016900
- Seita.9G017100
- Seita.9G030400
- Seita.9G034500
- Seita.9G053900
- Seita.9G063600
- Seita.9G097800
- Seita.9G100300
- Seita.9G116000
- Seita.9G119900
- Seita.9G146600
- Seita.9G190700
- Seita.9G205100
- Seita.9G213400
- Seita.9G234300
- Seita.9G240200
- Seita.9G248600
- Seita.9G336400
- Seita.9G356600
- Seita.9G362300
- Seita.9G370300
- Seita.9G387600
- Seita.9G387800
- Seita.9G445500
- Seita.9G455300
- Seita.9G509800
- Seita.9G510500
- Seita.9G537600
- Seita.9G541400

Vesicle trafficking > post-Golgi trafficking > target membrane fusion (60):
Seita.1G039700, Seita.1G101800, Seita.1G147700, Seita.1G179200, Seita.1G220900, Seita.1G287900, Seita.1G355600, Seita.1G369900, Seita.2G042700, Seita.2G071400, Seita.2G097000, Seita.2G183900, Seita.2G205500, Seita.2G337400, Seita.2G366900, Seita.2G406100, Seita.2G443200, Seita.3G104700, Seita.3G154600, Seita.3G176000, Seita.3G347200, Seita.3G407800, Seita.4G012500, Seita.4G056200, Seita.4G093000,
Seita.4G229100, Seita.4G280200, Seita.5G005300, Seita.5G058000, Seita.5G127100, Seita.5G205400, Seita.5G257600, Seita.5G289300, Seita.5G315900, Seita.5G393100, Seita.5G463400, Seita.6G002200, Seita.6G010600, Seita.6G107400, Seita.6G243100, Seita.6G253000, Seita.7G077700, Seita.7G078100, Seita.7G177800, Seita.7G183500, Seita.7G200200, Seita.7G214300, Seita.7G277400, Seita.8G045900, Seita.9G049300,
Seita.9G063400, Seita.9G101200, Seita.9G152000, Seita.9G179000, Seita.9G291700, Seita.9G392200, Seita.9G493300, Seita.9G512600, Seita.9G528300, Seita.9G562500

Identifier: 22.3
Parent bin: Vesicle trafficking
Child terms with annotated genes: Vesicle trafficking > post-Golgi trafficking > clathrin coated vesicle (CCV) machinery (55); Vesicle trafficking > post-Golgi trafficking > coat protein recruiting (34); Vesicle trafficking > post-Golgi trafficking > vacuolar protein sorting (15); Vesicle trafficking > post-Golgi trafficking > vesicle tethering (123); Vesicle trafficking > post-Golgi trafficking > target membrane fusion (60)
